# Pentose phosphate pathway - Methylobacterium currus
KEGG pathway mee00030
Organism: Methylobacterium currus (Prokaryotes > Bacteria > Alphaproteobacteria > Methylobacterium)
Projected from a reference pathway through KEGG orthologs, so not all of it need apply to this organism.
Class: Metabolism > Carbohydrate metabolism

The pentose phosphate pathway is a process of glucose turnover that produces NADPH as reducing equivalents and pentoses as essential parts of nucleotides. There are two different phases in the pathway. One is irreversible oxidative phase in which glucose-6P is converted to ribulose-5P by oxidative decarboxylation, and NADPH is generated. The other is reversible non-oxidative phase in which phosphorylated sugars are interconverted to generate xylulose-5P, ribulose-5P, and ribose-5P. Phosphoribosyl pyrophosphate (PRPP) formed from ribose-5P is an activated compound used in the biosynthesis of histidine and purine/pyrimidine nucleotides. This pathway map also shows the Entner-Doudoroff pathway where 6-P-gluconate is dehydrated and then cleaved into pyruvate and glyceraldehyde-3P.

Pentose phosphate pathway (Pentose phosphate cycle) (module M00004, complete in this genome)
Step 1: beta-D-Glucose 6-phosphate => D-Glucono-1,5-lactone 6-phosphate. beta-D-Glucose 6-phosphate + NADP+ <=> D-Glucono-1,5-lactone 6-phosphate + NADPH + H+ (R02736, EC 1.1.1.363, 1.1.1.49). Catalysed by glucose-6-phosphate 1-dehydrogenase: DA075_05175, zwf (DA075_19580), DA075_26890. Alternatively: beta-D-Glucose 6-phosphate + NAD+ <=> D-Glucono-1,5-lactone 6-phosphate + NADH + H+ (R10907, EC 1.1.1.363). Catalysed by glucose-6-phosphate 1-dehydrogenase: DA075_05175, zwf, DA075_26890.
Step 2: D-Glucono-1,5-lactone 6-phosphate => 6-Phospho-D-gluconate. D-Glucono-1,5-lactone 6-phosphate + H2O <=> 6-Phospho-D-gluconate (R02035, EC 3.1.1.31). Catalysed by 6-phosphogluconolactonase: pgl (DA075_05170).
Step 3: 6-Phospho-D-gluconate => D-Ribulose 5-phosphate. 6-Phospho-D-gluconate + NADP+ <=> D-Ribulose 5-phosphate + CO2 + NADPH + H+ (R01528, EC 1.1.1.44). Catalysed by 6-phosphogluconate dehydrogenase: gnd (DA075_05180). Alternatively: 6-Phospho-D-gluconate + NAD+ <=> D-Ribulose 5-phosphate + CO2 + NADH + H+ (R10221, EC 1.1.1.343). Catalysed by 6-phosphogluconate dehydrogenase: gnd.
Step 4: D-Ribulose 5-phosphate <=> D-Xylulose 5-phosphate (R01529, EC 5.1.3.1). Catalysed by ribulose-phosphate 3-epimerase: DA075_09785.
Step 5: From the product of step 3: D-Ribulose 5-phosphate <=> D-Ribose 5-phosphate. D-Ribose 5-phosphate <=> D-Ribulose 5-phosphate (R01056, EC 5.3.1.6). Catalysed by ribose 5-phosphate isomerase A: DA075_21640.
Step 6: D-Ribose 5-phosphate + D-Xylulose 5-phosphate <=> Sedoheptulose 7-phosphate + D-Glyceraldehyde 3-phosphate. Sedoheptulose 7-phosphate + D-Glyceraldehyde 3-phosphate <=> D-Ribose 5-phosphate + D-Xylulose 5-phosphate (R01641, EC 2.2.1.1). Catalysed by transketolase: DA075_15010, tkt (DA075_25615), DA075_26425, DA075_26430, DA075_31965, DA075_31970.
Step 7: Sedoheptulose 7-phosphate + D-Glyceraldehyde 3-phosphate <=> D-Erythrose 4-phosphate + D-Fructose 6-phosphate (R08575, EC 2.2.1.2). Catalysed by transaldolase / glucose-6-phosphate isomerase: tal (DA075_05185).
Step 8: D-Erythrose 4-phosphate + D-Xylulose 5-phosphate <=> D-Fructose 6-phosphate + D-Glyceraldehyde 3-phosphate. D-Fructose 6-phosphate + D-Glyceraldehyde 3-phosphate <=> D-Erythrose 4-phosphate + D-Xylulose 5-phosphate (R01067, EC 2.2.1.1). Catalysed by transketolase: DA075_15010, tkt, DA075_26425, DA075_26430, DA075_31965, DA075_31970.
Step 9: D-Fructose 6-phosphate <=> alpha-D-Glucose 6-phosphate. alpha-D-Glucose 6-phosphate <=> D-Fructose 6-phosphate (R13199, EC 5.3.1.9). Catalysed by transaldolase / glucose-6-phosphate isomerase: tal.
Step 10: alpha-D-Glucose 6-phosphate <=> beta-D-Glucose 6-phosphate (R02739, EC 5.3.1.9). Catalysed by transaldolase / glucose-6-phosphate isomerase: tal.

Further reactions
* D-Fructose 1,6-bisphosphate <=> D-Glyceraldehyde 3-phosphate. D-Fructose 1,6-bisphosphate <=> Glycerone phosphate + D-Glyceraldehyde 3-phosphate (R01068, EC 4.1.2.13). Catalysed by fructose-bisphosphate aldolase, class II: DA075_25775.
* 2-Dehydro-3-deoxy-6-phospho-D-gluconate <=> D-Glyceraldehyde 3-phosphate + Pyruvate (R05605, EC 4.1.2.14). Catalysed by 2-dehydro-3-deoxyphosphogluconate aldolase / (4S)-4-hydroxy-2-oxoglutarate aldolase: DA075_01550.
* D-Ribose 5-phosphate <=> 5-Phospho-alpha-D-ribose 1-diphosphate. ATP + D-Ribose 5-phosphate <=> AMP + 5-Phospho-alpha-D-ribose 1-diphosphate (R01049, EC 2.7.6.1). Catalysed by ribose-phosphate pyrophosphokinase: DA075_22460.
* 2-Dehydro-3-deoxy-D-gluconate => 2-Dehydro-3-deoxy-6-phospho-D-gluconate. ATP + 2-Dehydro-3-deoxy-D-gluconate <=> ADP + 2-Dehydro-3-deoxy-6-phospho-D-gluconate (R01541, EC 2.7.1.45). Catalysed by 2-dehydro-3-deoxygluconokinase: DA075_01555.
* D-Xylulose 5-phosphate => D-Glyceraldehyde 3-phosphate. D-Xylulose 5-phosphate + Orthophosphate <=> Acetyl phosphate + D-Glyceraldehyde 3-phosphate + H2O (R01621, EC 4.1.2.9). Catalysed by xylulose-5-phosphate/fructose-6-phosphate phosphoketolase: DA075_21040.
* D-Fructose 6-phosphate <=> D-Fructose 1,6-bisphosphate. Diphosphate + D-Fructose 6-phosphate <=> Orthophosphate + D-Fructose 1,6-bisphosphate (R00764, EC 2.7.1.90). Catalysed by diphosphate-dependent phosphofructokinase: DA075_14305.
* D-Fructose 1,6-bisphosphate => D-Fructose 6-phosphate. D-Fructose 1,6-bisphosphate + H2O <=> D-Fructose 6-phosphate + Orthophosphate (R00762, EC 3.1.3.11). Catalysed by fructose-1,6-bisphosphatase I: DA075_00170; fructose-1,6-bisphosphatase II / sedoheptulose-1,7-bisphosphatase: glpX (DA075_28640).
* alpha-D-Glucose 6-phosphate <=> beta-D-Fructose 6-phosphate (R02740, EC 5.3.1.9). Catalysed by transaldolase / glucose-6-phosphate isomerase: tal.
* D-Gluconic acid => 6-Phospho-D-gluconate. ATP + D-Gluconic acid <=> ADP + 6-Phospho-D-gluconate (R01737, EC 2.7.1.12). Catalysed by gluconokinase: DA075_12025.
* D-Glycerate => 2-Phospho-D-glycerate. D-Glycerate + ATP <=> 2-Phospho-D-glycerate + ADP (R08572, EC 2.7.1.165). Catalysed by glycerate 2-kinase: DA075_07480, DA075_07705.
* D-Glucono-1,5-lactone => D-Gluconic acid. D-Glucono-1,5-lactone + H2O <=> D-Gluconic acid (R01519, EC 3.1.1.17). Catalysed by gluconolactonase: DA075_02770, DA075_10500, DA075_21860, DA075_22525, DA075_26195.
* D-Ribose <=> D-Ribose 5-phosphate. ATP + D-Ribose <=> ADP + D-Ribose 5-phosphate (R01051, EC 2.7.1.15). Catalysed by ribokinase: DA075_20170, DA075_23090.
* alpha-D-Ribose 1-phosphate <=> D-Ribose 5-phosphate (R01057, EC 5.4.2.2, 5.4.2.7). Catalysed by phosphoglucomutase: DA075_21335; phosphopentomutase: DA075_23175.
* 2-Deoxy-D-ribose 1-phosphate <=> 2-Deoxy-D-ribose 5-phosphate (R02749, EC 5.4.2.7). Catalysed by phosphopentomutase: DA075_23175.
* 2-Deoxy-D-ribose 5-phosphate <=> D-Glyceraldehyde 3-phosphate. 2-Deoxy-D-ribose 5-phosphate <=> D-Glyceraldehyde 3-phosphate + Acetaldehyde (R01066, EC 4.1.2.4). Catalysed by deoxyribose-phosphate aldolase: deoC (DA075_21570).
* Deoxyribose <=> 2-Deoxy-D-ribose 5-phosphate. 2-Deoxy-D-ribose 5-phosphate + ADP <=> Deoxyribose + ATP (R02750, EC 2.7.1.15). Catalysed by ribokinase: DA075_20170, DA075_23090.
* D-Ribose 1,5-bisphosphate => 5-Phospho-alpha-D-ribose 1-diphosphate. D-Ribose 1,5-bisphosphate + ATP <=> 5-Phospho-alpha-D-ribose 1-diphosphate + ADP (R06836, EC 2.7.4.23). Catalysed by ribose 1,5-bisphosphokinase: phnN (DA075_04635).

Modules complete in this genome
* Pentose phosphate pathway (Pentose phosphate cycle) (M00004)
* PRPP biosynthesis, ribose-5P => PRPP (M00005)
* Pentose phosphate pathway, oxidative phase, glucose-6P => ribulose-5P (M00006)
* Pentose phosphate pathway, non-oxidative phase, fructose-6P => ribose-5P (M00007)
